L-serine biosynthesis in Anopheles dirus

Class: Amino-acid biosynthesis. Proteins placed by automatic annotation (unreviewed entries).

Sub-pathway: L-serine from 3-phospho-D-glycerate
Step 2 of 3: phosphoserine transaminase (EC 2.6.1.52). Genes: ADIR009052 (A0A182NN17)
  O-phospho-L-serine + 2-oxoglutarate = 3-phosphooxypyruvate + L-glutamate [RHEA:14329]
  4-(phosphooxy)-L-threonine + 2-oxoglutarate = (R)-3-hydroxy-2-oxo-4-phosphooxybutanoate + L-glutamate [RHEA:16573]

Not placed at a step:
Other members. Genes: ADIR009548 (A0A182NPG3)
